Citric Acid Cycle in Trabulsiella odontotermitis TbO2 3
Subsystem of EMBL GEMs Trabulsiella odontotermitis TbO2 3, a genome-scale metabolic model of Trabulsiella odontotermitis TbO2 3. It holds 14 reactions and 20 genes.
The model file names no subsystems; reactions are grouped by the subsystem or pathway that their identifiers have in BiGG, VMH, KEGG or MetaCyc, so a group may be only a fragment of its pathway.

- 2-Demethylmenaquinol 8 + Fumarate => 2-Demethylmenaquinone 8 + Succinate in the cytosol. Fumarate reductase (EC 1.3.99.1), encoded by WP_038156317.1 and WP_054179680.1 and WP_054179681.1 and WP_054179682.1.
- ATP + CoA + Succinate <=> ADP + Phosphate + Succinyl-CoA in the cytosol. Succinyl-CoA synthetase (ADP-forming) (EC 6.2.1.5), encoded by WP_054179932.1 and WP_054179933.1.
- Fumarate + H2O <=> L-Malate in the cytosol. Fumarase (EC 4.2.1.2), encoded by WP_054180186.1.
- L-Malate + NAD+ <=> H+ + NADH + Oxaloacetate in the cytosol. Malate dehydrogenase (EC 1.1.1.37), encoded by WP_054179043.1.
- Acetyl-CoA + H2O + Oxaloacetate => Citrate + CoA + H+ in the cytosol. Citrate synthase (EC 2.3.3.3), encoded by WP_054179925.1.
- Citrate <=> Isocitrate in the cytosol. Aconitase (EC 4.2.1.3), encoded by WP_054178484.1 or WP_072170906.1.
- Cis-Aconitate + H2O <=> Isocitrate in the cytosol. Aconitase (half-reaction B, Isocitrate hydro-lyase) (EC 4.2.1.3), encoded by WP_054178484.1 or WP_072170906.1.
- Isocitrate + NADP+ <=> 2-Oxoglutarate + CO2 + NADPH in the cytosol. Isocitrate dehydrogenase (NADP) (EC 1.1.1.42), encoded by WP_038154441.1.
- 2-Oxoglutarate + CoA + NAD+ => CO2 + NADH + Succinyl-CoA in the cytosol. 2-Oxogluterate dehydrogenase (EC 2.3.1.61), encoded by WP_054178459.1 and WP_054179930.1 and WP_054179931.1.
- Citrate <=> Cis-Aconitate + H2O in the cytosol. Aconitase (half-reaction A, Citrate hydro-lyase) (EC 4.2.1.3), encoded by WP_054178484.1 or WP_072170906.1.
- L-Malate + Ubiquinone-8 => Oxaloacetate + Ubiquinol-8 in the cytosol. Malate dehydrogenase (ubiquinone 8 as acceptor), encoded by WP_054179246.1.
- L-Malate + Menaquinone 8 => Menaquinol 8 + Oxaloacetate in the cytosol. Malate dehydrogenase (menaquinone 8 as acceptor), encoded by WP_054179246.1.
- Fumarate + Menaquinol 8 => Menaquinone 8 + Succinate in the cytosol. Fumarate reductase, encoded by WP_038156317.1 and WP_054179680.1 and WP_054179681.1 and WP_054179682.1.
- FADH2 + Fumarate => FAD + Succinate in the cytosol. Succinate dehydrogenase (EC 1.3.5.1), encoded by WP_054179926.1 and WP_054179927.1 and WP_054179928.1 and WP_054179929.1.